Organism: Arabidopsis thaliana
Source: MapMan bin assignment (PLAZA 5.0)

Genes assigned to this bin (2):
- UGP1 (UDP-GLUCOSE PYROPHOSPHORYLASE 1)
- UGP2 (UDP-glucose pyrophosphorylase 2)

MapMan bin: Carbohydrate metabolism > sucrose metabolism > biosynthesis > cytosolic UDP-glucose pyrophosphorylase
Identifier: 3.1.2.6
Parent bin: Carbohydrate metabolism > sucrose metabolism > biosynthesis
